Organism: Triticum turgidum
Source: MapMan bin assignment (PLAZA 5.0)

Genes assigned to this bin (13):
TRITD1Bv1G203530, TRITD3Av1G011970, TRITD5Bv1G221310, TRITD3Bv1G012560, TRITD3Av1G007890, TRITD3Av1G174630, TRITD3Bv1G155270, TRITD3Bv1G013740, TRITD1Av1G217840, TRITD3Bv1G014430, TRITD3Av1G007810, TRITD3Av1G006240, TRITD3Bv1G014530

MapMan bin: Protein modification > phosphorylation > TKL protein kinase superfamily > protein kinase (LRK10-1-like)
Identifier: 18.4.1.20
Parent bin: Protein modification > phosphorylation > TKL protein kinase superfamily
